Nitrate reduction (assimilation) in Mycobacterium stomatepiae

Class: Nitrogen metabolism. Proteins placed by automatic annotation (unreviewed entries).

Member: assimilatory sulfite reductase (ferredoxin) (EC 1.8.7.1). Genes: nirB (MSTO_34380, A0A7I7QAA6)
  hydrogen sulfide + 6 oxidized [2Fe-2S]-[ferredoxin] + 3 H2O = sulfite + 6 reduced [2Fe-2S]-[ferredoxin] + 7 H(+) [RHEA:23132]
